A KEGG organism pathway
Organism: Phaseolus vulgaris (common bean) (Eukaryotes > Plants > Eudicots > Pea family)
Projected from a reference pathway through KEGG orthologs, so not all of it need apply to this organism.

Reaction sequence 1 (genes listed for only part of it):
1) (6Z,9Z,12Z,15Z,18Z,21Z)-Tetracosahexaenoyl-CoA => (2E,6Z,9Z,12Z,15Z,18Z,21Z)-Tetracosaheptaenoyl-CoA. (6Z,9Z,12Z,15Z,18Z,21Z)-Tetracosahexaenoyl-CoA + Oxygen <=> (2E,6Z,9Z,12Z,15Z,18Z,21Z)-Tetracosaheptaenoyl-CoA + Hydrogen peroxide (R07934, EC 1.3.3.6). Catalysed by acyl-CoA oxidase: 137808101, 137809511, 137810482, 137812304, 137818746, ACX4 (137819601).
2) (2E,6Z,9Z,12Z,15Z,18Z,21Z)-Tetracosaheptaenoyl-CoA => (3R,6Z,9Z,12Z,15Z,18Z,21Z)-3-Hydroxytetracosahexaenoyl-CoA. Reaction R07935. No gene is listed for this step.
3) (3R,6Z,9Z,12Z,15Z,18Z,21Z)-3-Hydroxytetracosahexaenoyl-CoA => (6Z,9Z,12Z,15Z,18Z,21Z)-3-Oxotetracosahexaenoyl-CoA. Reaction R07936. No gene is listed for this step.
4) (6Z,9Z,12Z,15Z,18Z,21Z)-3-Oxotetracosahexaenoyl-CoA => (4Z,7Z,10Z,13Z,16Z,19Z)-Docosahexaenoyl-CoA. (4Z,7Z,10Z,13Z,16Z,19Z)-Docosahexaenoyl-CoA + Acetyl-CoA <=> CoA + (6Z,9Z,12Z,15Z,18Z,21Z)-3-Oxotetracosahexaenoyl-CoA (R07937, EC 2.3.1.16). Catalysed by acetyl-CoA acyltransferase 1: 137806109, 137830416.
5) New starting compound: (6Z,9Z,12Z,15Z,18Z)-Tetracosapentaenoyl-CoA => (2E,6Z,9Z,12Z,15Z,18Z)-Tetracosahexaenoyl-CoA. (6Z,9Z,12Z,15Z,18Z)-Tetracosapentaenoyl-CoA + Oxygen <=> (2E,6Z,9Z,12Z,15Z,18Z)-Tetracosahexaenoyl-CoA + Hydrogen peroxide (R07950, EC 1.3.3.6). Catalysed by acyl-CoA oxidase: 137808101, 137809511, 137810482, 137812304, 137818746, ACX4.
6) (2E,6Z,9Z,12Z,15Z,18Z)-Tetracosahexaenoyl-CoA => (3R,6Z,9Z,12Z,15Z,18Z)-3-Hydroxytetracosapentaenoyl-CoA. Reaction R07951. No gene is listed for this step.
7) (3R,6Z,9Z,12Z,15Z,18Z)-3-Hydroxytetracosapentaenoyl-CoA => (6Z,9Z,12Z,15Z,18Z)-3-Oxotetracosapentaenoyl-CoA. Reaction R07952. No gene is listed for this step.
8) (6Z,9Z,12Z,15Z,18Z)-3-Oxotetracosapentaenoyl-CoA => (4Z,7Z,10Z,13Z,16Z)-Docosapentaenoyl-CoA. (4Z,7Z,10Z,13Z,16Z)-Docosapentaenoyl-CoA + Acetyl-CoA <=> CoA + (6Z,9Z,12Z,15Z,18Z)-3-Oxotetracosapentaenoyl-CoA (R07953, EC 2.3.1.16). Catalysed by acetyl-CoA acyltransferase 1: 137806109, 137830416.

Further reactions:
- (4Z,7Z,10Z,13Z,16Z,19Z)-Docosahexaenoyl-CoA => (4Z,7Z,10Z,13Z,16Z,19Z)-Docosahexaenoic acid. (4Z,7Z,10Z,13Z,16Z,19Z)-Docosahexaenoyl-CoA + H2O <=> CoA + (4Z,7Z,10Z,13Z,16Z,19Z)-Docosahexaenoic acid (R08180, EC 3.1.2.2). Catalysed by acyl-coenzyme A thioesterase 1/2/4: 137818770, 137825616.
- Palmitoyl-CoA => Hexadecanoic acid. Palmitoyl-CoA + H2O <=> CoA + Hexadecanoic acid (R01274, EC 3.1.2.2). Catalysed by acyl-coenzyme A thioesterase 1/2/4: 137818770, 137825616.
- Octadecanoyl-[acyl-carrier protein] => Oleoyl-[acyl-carrier protein]. Octadecanoyl-[acyl-carrier protein] + 2 Reduced ferredoxin + Oxygen + 2 H+ <=> Oleoyl-[acyl-carrier protein] + 2 Oxidized ferredoxin + 2 H2O (R03370, EC 1.14.19.2). Catalysed by acyl-[acyl-carrier protein] desaturase: 137808796, 137813442, FTM1 (137813449).
- 3-Oxostearoyl-CoA + NADPH + H+ => NADP+ + 3-Hydroxyoctadecanoyl-CoA. 3-Oxostearoyl-CoA + NADPH + H+ <=> 3-Hydroxyoctadecanoyl-CoA + NADP+ (R07759, EC 1.1.1.330). Catalysed by 17beta-estradiol 17-dehydrogenase / very-long-chain 3-oxoacyl-CoA reductase: 137812291, 137815205, 137815215.
- 3-Hydroxyoctadecanoyl-CoA => (2E)-Octadecenoyl-CoA. 3-Hydroxyoctadecanoyl-CoA <=> (2E)-Octadecenoyl-CoA + H2O (R07760, EC 4.2.1.134). Catalysed by very-long-chain (3R)-3-hydroxyacyl-CoA dehydratase: PAS2 (137808716), 137809342, 137811321, 137822221.
- NADPH + H+ + (2E)-Octadecenoyl-CoA => Stearoyl-CoA. (2E)-Octadecenoyl-CoA + NADPH + H+ <=> Stearoyl-CoA + NADP+ (R07761, EC 1.3.1.93). Catalysed by very-long-chain enoyl-CoA reductase: CER10 (137824258).
- Oleoyl-CoA => (9Z)-Octadecenoic acid. Oleoyl-CoA + H2O <=> CoA + (9Z)-Octadecenoic acid (R08176, EC 3.1.2.2). Catalysed by acyl-coenzyme A thioesterase 1/2/4: 137818770, 137825616.
- Links Oleoyl-CoA and Linoleoyl-CoA. Oleoyl-CoA + 2 Ferrocytochrome b5 + Oxygen + 2 H+ <=> Linoleoyl-CoA + 2 Ferricytochrome b5 + 2 H2O (R11043, EC 1.14.19.6). Catalysed by omega-6 fatty acid desaturase / acyl-lipid omega-6 desaturase (Delta-12 desaturase): FAD2 (137814138), 137827760, 137830634.
- gamma-Linolenoyl-CoA => (6Z,9Z,12Z)-Octadecatrienoic acid. gamma-Linolenoyl-CoA + H2O <=> CoA + (6Z,9Z,12Z)-Octadecatrienoic acid (R08181, EC 3.1.2.2). Catalysed by acyl-coenzyme A thioesterase 1/2/4: 137818770, 137825616.
- Linoleoyl-CoA => Linoleate. Linoleoyl-CoA + H2O <=> CoA + Linoleate (R08177, EC 3.1.2.2). Catalysed by acyl-coenzyme A thioesterase 1/2/4: 137818770, 137825616.
- (9Z,12Z,15Z)-Octadecatrienoyl-CoA => (9Z,12Z,15Z)-Octadecatrienoic acid. (9Z,12Z,15Z)-Octadecatrienoyl-CoA + H2O <=> CoA + (9Z,12Z,15Z)-Octadecatrienoic acid (R08178, EC 3.1.2.2). Catalysed by acyl-coenzyme A thioesterase 1/2/4: 137818770, 137825616.
- Stearoyl-CoA => Octadecanoic acid. Stearoyl-CoA + H2O <=> CoA + Octadecanoic acid (R08174, EC 3.1.2.2). Catalysed by acyl-coenzyme A thioesterase 1/2/4: 137818770, 137825616.
- Eicosanoyl-CoA => Icosanoic acid. Eicosanoyl-CoA + H2O <=> CoA + Icosanoic acid (R08175, EC 3.1.2.2). Catalysed by acyl-coenzyme A thioesterase 1/2/4: 137818770, 137825616.
- (5Z,8Z,11Z,14Z,17Z)-Icosapentaenoyl-CoA => (5Z,8Z,11Z,14Z,17Z)-Icosapentaenoic acid. (5Z,8Z,11Z,14Z,17Z)-Icosapentaenoyl-CoA + H2O <=> CoA + (5Z,8Z,11Z,14Z,17Z)-Icosapentaenoic acid (R08179, EC 3.1.2.2). Catalysed by acyl-coenzyme A thioesterase 1/2/4: 137818770, 137825616.
- 8,11,14-Eicosatrienoyl-CoA => Dihomo-gamma-linolenate. 8,11,14-Eicosatrienoyl-CoA + H2O <=> CoA + Dihomo-gamma-linolenate (R08182, EC 3.1.2.2). Catalysed by acyl-coenzyme A thioesterase 1/2/4: 137818770, 137825616.
- Arachidonyl-CoA => Arachidonate. Arachidonyl-CoA + H2O <=> CoA + Arachidonate (R08183, EC 3.1.2.2). Catalysed by acyl-coenzyme A thioesterase 1/2/4: 137818770, 137825616.

Compounds on the reference map, across all species:
Palmitoyl-CoA; Arachidonate; Hexadecanoic acid; Stearoyl-CoA; Oleoyl-CoA; (9Z)-Octadecenoic acid; Oleoyl-[acyl-carrier protein]; Octadecanoic acid; Linoleate; Eicosanoyl-CoA; Linoleoyl-CoA; Arachidonyl-CoA; gamma-Linolenoyl-CoA; Dihomo-gamma-linolenate; 8,11,14-Eicosatrienoyl-CoA; Octadecanoyl-[acyl-carrier protein]; Hexadecanoyl-[acp]; Icosanoic acid; (6Z,9Z,12Z)-Octadecatrienoic acid; (9Z,12Z,15Z)-Octadecatrienoic acid; (5Z,8Z,11Z,14Z,17Z)-Icosapentaenoic acid; (4Z,7Z,10Z,13Z,16Z,19Z)-Docosahexaenoic acid; Docosanoic acid; Erucic acid; Tetracosanoic acid; (15Z)-Tetracosenoic acid; Linoleoyl-[acyl-carrier protein]; alpha-Linolenoyl-ACP; (9Z,12Z,15Z)-Octadecatrienoyl-CoA; (6Z,9Z,12Z,15Z)-Octadecatetraenoyl-CoA; (8Z,11Z,14Z,17Z)-Icosatetraenoyl-CoA; (5Z,8Z,11Z,14Z,17Z)-Icosapentaenoyl-CoA; (7Z,10Z,13Z,16Z,19Z)-Docosapentaenoyl-CoA; (9Z,12Z,15Z,18Z,21Z)-Tetracosapentaenoyl-CoA; (6Z,9Z,12Z,15Z,18Z,21Z)-Tetracosahexaenoyl-CoA; (4Z,7Z,10Z,13Z,16Z,19Z)-Docosahexaenoyl-CoA; (7Z,10Z,13Z,16Z)-Docosatetraenoyl-CoA; (9Z,12Z,15Z,18Z)-Tetracosatetraenoyl-CoA; (6Z,9Z,12Z,15Z,18Z)-Tetracosapentaenoyl-CoA; (4Z,7Z,10Z,13Z,16Z)-Docosapentaenoyl-CoA; (11Z,14Z,17Z)-Icosatrienoyl-CoA; (11Z,14Z)-Icosadienoyl-CoA; (7Z,10Z,13Z,16Z,19Z)-Docosapentaenoic acid; Icosatrienoic acid; Icosadienoic acid; Icosenoic acid; Adrenic acid; Docosanoyl-CoA; Tetracosanoyl-CoA; Icosenoyl-CoA; Docosenoyl-CoA; Tetracosenoyl-CoA; (13Z,16Z)-Docosadienoic acid; (13Z,16Z)-Docosadienoyl-CoA; Ximenoyl-CoA; Palmitoleoyl-CoA; Cerotoyl-CoA; Montanoyl-CoA; (6Z,9Z)-Octadecadienoyl-CoA; (8Z,11Z)-Icosadienoyl-CoA; (5Z,8Z,11Z)-Icosatrienoyl-CoA; (7Z,10Z,13Z)-Docosatrienoyl-CoA; Sapienoyl-CoA; cis-Vaccenoyl-CoA; Paullinoyl-CoA; (11Z,14Z,17Z,20Z,23Z)-Hexacosapentaenoyl-CoA; (13Z,16Z,19Z,22Z,25Z)-Octacosapentaenoyl-CoA; (8Z,11Z,14Z,17Z,20Z,23Z)-Hexacosahexaenoyl-CoA; (10Z,13Z,16Z,19Z,22Z,25Z)-Octacosahexaenoyl-CoA; (11Z,14Z,17Z,20Z)-Hexacosatetraenoyl-CoA; (13Z,16Z,19Z,22Z)-Octacosatetraenoyl-CoA; (8Z,11Z,14Z,17Z,20Z)-Hexacosapentaenoyl-CoA; (10Z,13Z,16Z,19Z,22Z)-Octacosapentaenoyl-CoA; (6Z,9Z)-Hexadecadienoyl-CoA

The pathway described above: Biosynthesis of unsaturated fatty acids - Phaseolus vulgaris (common bean)
KEGG pathway pvu01040
Class: Metabolism > Lipid metabolism

Modules complete in this genome:
- Fatty acid elongation in endoplasmic reticulum (M00415)
